Nucleotides in Pseudoalteromonas luteoviolacea S4054249
Subsystem of EMBL GEMs Pseudoalteromonas luteoviolacea S4054249, a genome-scale metabolic model of Pseudoalteromonas luteoviolacea S4054249. It holds 3 reactions and 3 genes.
The model file names no subsystems; reactions are grouped by the subsystem or pathway that their identifiers have in BiGG, VMH, KEGG or MetaCyc, so a group may be only a fragment of its pathway.

- CMP + CTP ⇌ 2 CDP in the cytosol. Adenylate kinase, encoded by WP_039609765.1.
- CTP + DCMP ⇌ CDP + DCDP in the cytosol. Adenylate kinase, encoded by WP_039609765.1.
- ATP + H+ + Sulfate → Adenosine 5'-phosphosulfate + Diphosphate in the cytosol. Sulfate adenylyltransferase (EC 2.7.7.4), encoded by WP_039611464.1 and WP_046354621.1.

Genes: WP_039609765.1, WP_039611464.1, WP_046354621.1